Pathway: Tyrosine metabolism - Aeromicrobium wangtongii
KEGG pathway awn00350
Organism: Aeromicrobium wangtongii (Prokaryotes > Bacteria > Actinomycetota > Aeromicrobium)
Projected from a reference pathway through KEGG orthologs, so not all of it need apply to this organism.
Class: Metabolism > Amino acid metabolism

## Tyrosine degradation, tyrosine => homogentisate (module M00044, partly present)
(1) L-Tyrosine <=> 3-(4-Hydroxyphenyl)pyruvate. L-Tyrosine + 2-Oxoglutarate <=> 3-(4-Hydroxyphenyl)pyruvate + L-Glutamate (R00734, EC 2.6.1.9). Catalysed by histidinol-phosphate aminotransferase: NQV15_07065, NQV15_17360.
(2) 3-(4-Hydroxyphenyl)pyruvate => Homogentisate. 3-(4-Hydroxyphenyl)pyruvate + Oxygen <=> Homogentisate + CO2 (R02521, EC 1.13.11.27). Catalysed by 4-hydroxyphenylpyruvate dioxygenase: hppD (NQV15_09260).
(3) Homogentisate => 4-Maleylacetoacetate. Homogentisate + Oxygen <=> 4-Maleylacetoacetate (R02519, EC 1.13.11.5). Catalysed by homogentisate 1,2-dioxygenase: NQV15_09265.
(4) 4-Maleylacetoacetate => 4-Fumarylacetoacetate. Reaction R03181. No gene is listed for this step.
(5) 4-Fumarylacetoacetate => Acetoacetate + Fumarate. Acetoacetate + Fumarate <=> 4-Fumarylacetoacetate + H2O (R01364, EC 3.7.1.2). Catalysed by fumarylacetoacetase: fahA (NQV15_09270).

## Further reactions
  4-Hydroxyphenylacetate => 3,4-Dihydroxyphenylacetate. 4-Hydroxyphenylacetate + Oxygen + NADH + H+ <=> 3,4-Dihydroxyphenylacetate + NAD+ + H2O (R02698, EC 1.14.14.9). Catalysed by 4-hydroxyphenylacetate 3-monooxygenase: NQV15_16660.
  Succinate semialdehyde => Succinate. Succinate semialdehyde + NAD+ + H2O <=> Succinate + NADH + H+ (R00713, EC 1.2.1.16). Catalysed by succinate-semialdehyde dehydrogenase / glutarate-semialdehyde dehydrogenase: NQV15_00785, NQV15_00790, NQV15_04030, NQV15_14740.
  Succinate semialdehyde => Succinate. Succinate semialdehyde + NADP+ + H2O <=> Succinate + NADPH + H+ (R00714, EC 1.2.1.16, 1.2.1.79). Catalysed by succinate-semialdehyde dehydrogenase / glutarate-semialdehyde dehydrogenase: NQV15_00785, NQV15_00790, NQV15_04030, NQV15_14740.
  3-Hydroxyphenylacetate => 3,4-Dihydroxyphenylacetate. 3-Hydroxyphenylacetate + Oxygen + NADH + H+ <=> 3,4-Dihydroxyphenylacetate + NAD+ + H2O (R03299, EC 1.14.14.9). Catalysed by 4-hydroxyphenylacetate 3-monooxygenase: NQV15_16660.
  3,4-Dihydroxyphenylethyleneglycol <=> 3,4-Dihydroxymandelaldehyde. 3,4-Dihydroxyphenylethyleneglycol + NAD+ <=> 3,4-Dihydroxymandelaldehyde + NADH + H+ (R04880, EC 1.1.1.1). Catalysed by alcohol dehydrogenase, propanol-preferring: NQV15_04650, adhP (NQV15_10315).
